Organism: Paenibacillus albicereus. Proteins placed by automatic annotation (unreviewed entries).

Sub-pathway: L-glutamate 5-semialdehyde from L-glutamate
Step 1 of 2: glutamate 5-kinase (EC 2.7.2.11). Genes: proB (HGI30_10475, A0A6H2GWX5)
  L-glutamate + ATP = L-glutamyl 5-phosphate + ADP [RHEA:14877]
Step 2 of 2: glutamate-5-semialdehyde dehydrogenase (EC 1.2.1.41). Genes: proA (HGI30_10470, A0A6H2H4G6)
  L-glutamate 5-semialdehyde + phosphate + NADP(+) = L-glutamyl 5-phosphate + NADPH + H(+) [RHEA:19541]

Sub-pathway: L-glutamate 5-semialdehyde from L-ornithine
Step 1 of 1: ornithine aminotransferase (EC 2.6.1.13). Genes: rocD (HGI30_18770, A0A6H2H165)
  a 2-oxocarboxylate + L-ornithine = L-glutamate 5-semialdehyde + an L-alpha-amino acid [RHEA:13877]

Sub-pathway: L-proline from L-glutamate 5-semialdehyde
Step 1 of 1: pyrroline-5-carboxylate reductase (EC 1.5.1.2). Genes: proC (HGI30_14420, A0A6H2GYY0), proC (HGI30_10465, A0A6H2H3W6)
  L-proline + NADP(+) = (S)-1-pyrroline-5-carboxylate + NADPH + 2 H(+) [RHEA:14109]
  L-proline + NAD(+) = (S)-1-pyrroline-5-carboxylate + NADH + 2 H(+) [RHEA:14105]

Pathway: L-proline biosynthesis (amino-acid biosynthesis) in Paenibacillus albicereus.
